Lipid metabolism > fatty acid biosynthesis > fatty acid desaturation
Fragaria vesca, MapMan bin assignment (PLAZA 5.0)

Identifier: 5.1.7
Parent bin: Lipid metabolism > fatty acid biosynthesis
Child terms with annotated genes: Lipid metabolism > fatty acid biosynthesis > fatty acid desaturation > electron supply (7); Lipid metabolism > fatty acid biosynthesis > fatty acid desaturation > delta-9 stearoyl-ACP desaturase (3); Lipid metabolism > fatty acid biosynthesis > fatty acid desaturation > delta-12/delta-15 fatty acid desaturase (FAD2/3/6-8) (7); Lipid metabolism > fatty acid biosynthesis > fatty acid desaturation > trans-delta-3-hexadecenoic acid phosphatidylglycerol desaturase (FAD4) (2); Lipid metabolism > fatty acid biosynthesis > fatty acid desaturation > delta-7/delta-9 fatty acid desaturase (FAD5/ADS) (13)

Lipid metabolism > fatty acid biosynthesis > fatty acid desaturation > electron supply (7):
- FvH4_1g29800
- FvH4_4g29701
- FvH4_2g19040
- FvH4_7g32530
- FvH4_7g17290
- FvH4_4g00670
- FvH4_3g27250

Lipid metabolism > fatty acid biosynthesis > fatty acid desaturation > delta-9 stearoyl-ACP desaturase (3):
- FvH4_2g14690
- FvH4_4g10110
- FvH4_6g00080

Lipid metabolism > fatty acid biosynthesis > fatty acid desaturation > delta-12/delta-15 fatty acid desaturase (FAD2/3/6-8) (7):
- FvH4_1g01030
- FvH4_3g38780
- FvH4_3g44270
- FvH4_6g11310
- FvH4_6g22400
- FvH4_7g24580
- FvH4_7g24590

Lipid metabolism > fatty acid biosynthesis > fatty acid desaturation > trans-delta-3-hexadecenoic acid phosphatidylglycerol desaturase (FAD4) (2):
FvH4_3g22400, FvH4_3g22391

Lipid metabolism > fatty acid biosynthesis > fatty acid desaturation > delta-7/delta-9 fatty acid desaturase (FAD5/ADS) (13):
FvH4_6g42311, FvH4_6g40770, FvH4_3g00350, FvH4_6g42140, FvH4_6g29730, FvH4_3g28040, FvH4_6g42131, FvH4_6g43640, FvH4_5g34260, FvH4_1g04480, FvH4_6g42312, FvH4_6g42171, FvH4_3g28050
